XMP biosynthesis via salvage pathway in Ruthenibacterium lactatiformans

Class: Purine metabolism. Proteins placed by automatic annotation (unreviewed entries).

Sub-pathway: XMP from xanthine
Step 1 of 1: xanthine phosphoribosyltransferase (EC 2.4.2.22). Genes: xpt (TQ39_04820, A0A0D8J1Q5)
  XMP + diphosphate = xanthine + 5-phospho-alpha-D-ribose 1-diphosphate [RHEA:10800]
